Organism: Lactiplantibacillus fabifermentans DSM 21115. Proteins placed by automatic annotation (unreviewed entries).

Member: non-specific protein-tyrosine kinase (EC 2.7.10.2). Genes: DY78_GL000262 (A0A0R2NUN6)
  L-tyrosyl-[protein] + ATP = O-phospho-L-tyrosyl-[protein] + ADP + H(+) [RHEA:10596]

Pathway: capsule polysaccharide biosynthesis (capsule biogenesis) in Lactiplantibacillus fabifermentans DSM 21115.
